# Multi-process regulation > RAM (Regulation of Ace2 and Morphogenesis) signalling > protein kinase component (SIK1)

Organism: Physcomitrium patens
Source: MapMan bin assignment (MapMan store resource 542)

Genes assigned to this bin (1):
- pp3c11_21850v3.1

Identifier: 27.12.3
Parent bin: Multi-process regulation > RAM (Regulation of Ace2 and Morphogenesis) signalling
